Pathway: Cysteine and methionine metabolism - Curtobacterium citreum
KEGG pathway ccit00270
Organism: Curtobacterium citreum (Prokaryotes > Bacteria > Actinomycetota > Curtobacterium)
The steps and any description are KEGG's general ones. This genome's genes are matched to them by orthology.
Class: Metabolism > Amino acid metabolism

Cysteine and methionine are sulfur-containing amino acids. Cysteine is synthesized from serine through different pathways in different organism groups. In bacteria and plants, cysteine is converted from serine (via acetylserine) by transfer of hydrogen sulfide. In animals, methionine-derived homocysteine is used as sulfur source and its condensation product with serine (cystathionine) is converted to cysteine. Cysteine is metabolized to pyruvate in multiple routes. Methionine is an essential amino acid, which animals cannot synthesize. In bacteria and plants, methionine is synthesized from aspartate. S-Adenosylmethionine (SAM), synthesized from methionine and ATP, is a methyl group donor in many important transfer reactions including DNA methylation for regulation of gene expression. SAM may also be used to regenerate methionine in the methionine salvage pathway.

Methionine biosynthesis, aspartate => homoserine => methionine (module M00017, complete in this genome)
1. L-Aspartate => 4-Phospho-L-aspartate. ATP + L-Aspartate <=> ADP + 4-Phospho-L-aspartate (R00480, EC 2.7.2.4). Catalysed by aspartate kinase: QPK07_11210.
2. 4-Phospho-L-aspartate => L-Aspartate 4-semialdehyde. L-Aspartate 4-semialdehyde + Orthophosphate + NADP+ <=> 4-Phospho-L-aspartate + NADPH + H+ (R02291, EC 1.2.1.11). Catalysed by aspartate-semialdehyde dehydrogenase: QPK07_11205.
3. L-Aspartate 4-semialdehyde <=> L-Homoserine. L-Homoserine + NAD+ <=> L-Aspartate 4-semialdehyde + NADH + H+ (R01773, EC 1.1.1.3). Catalysed by homoserine dehydrogenase: QPK07_09555. Alternatively: L-Homoserine + NADP+ <=> L-Aspartate 4-semialdehyde + NADPH + H+ (R01775, EC 1.1.1.3). Catalysed by homoserine dehydrogenase: QPK07_09555.
4. L-Homoserine <=> O-Succinyl-L-homoserine. Succinyl-CoA + L-Homoserine <=> CoA + O-Succinyl-L-homoserine (R01777, EC 2.3.1.46). Catalysed by homoserine O-acetyltransferase/O-succinyltransferase: QPK07_09775.
5. O-Succinyl-L-homoserine => L-Cystathionine. O-Succinyl-L-homoserine + L-Cysteine <=> L-Cystathionine + Succinate (R03260, EC 2.5.1.48). Catalysed by cystathionine gamma-synthase: QPK07_11280.
6. From the product of step 3: L-Homoserine => O-Phospho-L-homoserine. ATP + L-Homoserine <=> ADP + O-Phospho-L-homoserine (R01771, EC 2.7.1.39). Catalysed by homoserine kinase: thrB (QPK07_09545).
7. O-Phospho-L-homoserine => L-Cystathionine. Reaction R13363. No gene is listed for this step.
8. L-Cystathionine => L-Homocysteine. L-Cystathionine + H2O <=> L-Homocysteine + Ammonia + Pyruvate (R01286, EC 4.4.1.13). Catalysed by cysteine-S-conjugate beta-lyase: QPK07_04290, QPK07_15050.
9. L-Homocysteine => L-Methionine. 5-Methyltetrahydropteroyltri-L-glutamate + L-Homocysteine <=> Tetrahydropteroyltri-L-glutamate + L-Methionine (R04405, EC 2.1.1.14). Catalysed by 5-methyltetrahydropteroyltriglutamate--homocysteine methyltransferase: QPK07_12815, QPK07_14000.

Cysteine biosynthesis, serine => cysteine (module M00021, complete in this genome)
1. L-Serine <=> O-Acetyl-L-serine. L-Serine + Acetyl-CoA <=> O-Acetyl-L-serine + CoA (R00586, EC 2.3.1.30). Catalysed by serine O-acetyltransferase: QPK07_12025.
2. O-Acetyl-L-serine + Hydrogen sulfide => L-Cysteine. O-Acetyl-L-serine + Hydrogen sulfide <=> L-Cysteine + Acetate (R00897, EC 2.5.1.47). Catalysed by cysteine synthase: cysK (QPK07_12030).

Methionine degradation (module M00035, partly present)
1. L-Methionine => S-Adenosyl-L-methionine. Orthophosphate + Diphosphate + S-Adenosyl-L-methionine <=> ATP + L-Methionine + H2O (R00177, EC 2.5.1.6). Catalysed by S-adenosylmethionine synthetase: metK (QPK07_09190).
2. S-Adenosyl-L-methionine => S-Adenosyl-L-homocysteine. Reaction R04858. No gene is listed for this step.
3. S-Adenosyl-L-homocysteine => L-Homocysteine. S-Adenosyl-L-homocysteine + H2O <=> Adenosine + L-Homocysteine (R00192, EC 3.13.2.1). Catalysed by adenosylhomocysteinase: ahcY (QPK07_10620), QPK07_14485.
4. L-Serine + L-Homocysteine => L-Cystathionine. L-Serine + L-Homocysteine <=> L-Cystathionine + H2O (R01290, EC 4.2.1.22). Catalysed by cystathionine beta-synthase: QPK07_11285.

Further reactions
  5'-Methylthioadenosine => 5-Methylthio-D-ribose. 5'-Methylthioadenosine + H2O <=> Adenine + 5-Methylthio-D-ribose (R01401, EC 3.2.2.9). Catalysed by adenosylhomocysteine nucleosidase: mtnN (QPK07_03510).
  5'-Methylthioadenosine => S-Methyl-5-thio-D-ribose 1-phosphate. 5'-Methylthioadenosine + Orthophosphate <=> Adenine + S-Methyl-5-thio-D-ribose 1-phosphate (R01402, EC 2.4.2.28). Catalysed by 5'-methylthioadenosine phosphorylase: QPK07_03345.
  S-Adenosyl-L-homocysteine => S-Ribosyl-L-homocysteine. S-Adenosyl-L-homocysteine + H2O <=> S-Ribosyl-L-homocysteine + Adenine (R00194, EC 3.2.2.9). Catalysed by adenosylhomocysteine nucleosidase: mtnN.
  Methanethiol => L-Methionine. O-Acetyl-L-homoserine + Methanethiol <=> L-Methionine + Acetate (R00651, EC 2.5.1.49). Catalysed by O-acetylhomoserine (thiol)-lyase: QPK07_09770, QPK07_09915, QPK07_13055.
  5'-Methylthioadenosine => 5'-S-Methyl-5'-thioinosine. 5'-Methylthioadenosine + H2O <=> 5'-S-Methyl-5'-thioinosine + Ammonia (R09660, EC 3.5.4.31). Catalysed by 5-methylthioadenosine/S-adenosylhomocysteine deaminase: QPK07_12620.
  S-Inosyl-L-homocysteine => S-Adenosyl-L-homocysteine. S-Adenosyl-L-homocysteine + H2O <=> S-Inosyl-L-homocysteine + Ammonia (R00193, EC 3.5.4.28). Catalysed by 5-methylthioadenosine/S-adenosylhomocysteine deaminase: QPK07_12620.
  L-Homoserine => O-Acetyl-L-homoserine. Acetyl-CoA + L-Homoserine <=> CoA + O-Acetyl-L-homoserine (R01776, EC 2.3.1.31). Catalysed by homoserine O-acetyltransferase/O-succinyltransferase: QPK07_09775.
  O-Acetyl-L-homoserine => L-Homocysteine. O-Acetyl-L-homoserine + Hydrogen sulfide <=> L-Homocysteine + Acetate (R01287, EC 2.5.1.49). Catalysed by O-acetylhomoserine (thiol)-lyase: QPK07_09770, QPK07_09915, QPK07_13055.
  O-Acetyl-L-homoserine => L-Homocysteine. O-Acetyl-L-homoserine + Thiosulfate + Thioredoxin + H+ <=> L-Homocysteine + Sulfite + Thioredoxin disulfide + Acetate (R02026). Catalysed by cystathionine gamma-synthase: QPK07_11280; O-acetylhomoserine (thiol)-lyase: QPK07_09770, QPK07_09915, QPK07_13055.
  O-Acetyl-L-homoserine => L-Cystathionine. O-Acetyl-L-homoserine + L-Cysteine <=> L-Cystathionine + Acetate (R03217, EC 2.5.1.48). Catalysed by cystathionine gamma-synthase: QPK07_11280.
  O-Succinyl-L-homoserine => 2-Oxobutanoate. O-Succinyl-L-homoserine + H2O <=> 2-Oxobutanoate + Succinate + Ammonia (R00999, EC 2.5.1.48). Catalysed by cystathionine gamma-synthase: QPK07_11280.
  2-Oxobutanoate <=> (S)-2-Aminobutanoate. (S)-2-Aminobutanoate + 2-Oxoglutarate <=> 2-Oxobutanoate + L-Glutamate (R10991, EC 2.6.1.42). Catalysed by branched-chain amino acid aminotransferase: QPK07_10410.
  O-Succinyl-L-homoserine => L-Homocysteine. O-Succinyl-L-homoserine + Hydrogen sulfide <=> L-Homocysteine + Succinate (R01288, EC 2.5.1.48). Catalysed by cystathionine gamma-synthase: QPK07_11280.
  L-Cysteine <=> Pyruvate. L-Cysteine + H2O <=> Hydrogen sulfide + Pyruvate + Ammonia (R00782, EC 4.4.1.13). Catalysed by cysteine-S-conjugate beta-lyase: QPK07_04290, QPK07_15050.
  3-Sulfino-L-alanine => 3-Sulfinylpyruvate. 3-Sulfino-L-alanine + 2-Oxoglutarate <=> 3-Sulfinylpyruvate + L-Glutamate (R02619, EC 2.6.1.1). Catalysed by aspartate aminotransferase: QPK07_06840, QPK07_11395.
  Mercaptopyruvate => Pyruvate. Mercaptopyruvate + Thioredoxin <=> Hydrogen sulfide + Pyruvate + Thioredoxin disulfide (R03105, EC 2.8.1.2). Catalysed by thiosulfate/3-mercaptopyruvate sulfurtransferase: QPK07_07655, QPK07_13140.
  L-Cysteine <=> Mercaptopyruvate. L-Cysteine + 2-Oxoglutarate <=> Mercaptopyruvate + Glutamate (R00896, EC 2.6.1.1). Catalysed by aspartate aminotransferase: QPK07_06840, QPK07_11395.
  L-Cysteate <=> 3-Sulfopyruvate. L-Cysteate + 2-Oxoglutarate <=> 3-Sulfopyruvate + L-Glutamate (R02433, EC 2.6.1.1). Catalysed by aspartate aminotransferase: QPK07_06840, QPK07_11395.
  L-Cystine => Thiocysteine. L-Cystine + H2O <=> Pyruvate + Ammonia + Thiocysteine (R02408, EC 4.4.1.13). Catalysed by cysteine-S-conjugate beta-lyase: QPK07_04290, QPK07_15050.
  L-Serine => Dehydroalanine. L-Serine <=> Dehydroalanine + H2O (R00590, EC 4.3.1.17). Catalysed by L-serine dehydratase: QPK07_16200.
  O-Phospho-L-serine <=> 3-Phosphonooxypyruvate. O-Phospho-L-serine + 2-Oxoglutarate <=> 3-Phosphonooxypyruvate + L-Glutamate (R04173, EC 2.6.1.52). Catalysed by phosphoserine aminotransferase: serC (QPK07_14620).
  3-Phosphonooxypyruvate <=> 3-Phospho-D-glycerate. 3-Phospho-D-glycerate + NAD+ <=> 3-Phosphonooxypyruvate + NADH + H+ (R01513, EC 1.1.1.95). Catalysed by D-3-phosphoglycerate dehydrogenase / 2-oxoglutarate reductase: serA (QPK07_10420).
  O-Phospho-L-serine => L-Cysteine. O-Phospho-L-serine + Hydrogen sulfide <=> L-Cysteine + Orthophosphate (R07274, EC 2.5.1.47). Catalysed by cysteine synthase: cysK.

Modules complete in this genome
  Cysteine biosynthesis, serine => cysteine (M00021)
  Methionine biosynthesis, aspartate => homoserine => methionine (M00017)
